Glycerol degradation via glycerol kinase pathway in Ornatilinea apprima

Class: Polyol metabolism. Proteins placed by automatic annotation (unreviewed entries).

Sub-pathway: sn-glycerol 3-phosphate from glycerol
Step 1 of 1: glycerol kinase (EC 2.7.1.30). Genes: glpK (ADN00_04500, A0A0P6YB21)
  glycerol + ATP = sn-glycerol 3-phosphate + ADP + H(+) [RHEA:21644]
